Organism: Actinocrinis puniceicyclus. Proteins placed by automatic annotation (unreviewed entries).

Sub-pathway: L-alanine and anthranilate from L-kynurenine
Step 1 of 1: kynureninase (EC 3.7.1.3). Genes: kynU (KGA66_01305, A0A8J7WLG2)
  L-kynurenine + H2O = anthranilate + L-alanine + H(+) [RHEA:16813]
  3-hydroxy-L-kynurenine + H2O = 3-hydroxyanthranilate + L-alanine + H(+) [RHEA:25143]

Pathway: L-kynurenine degradation (amino-acid degradation) in Actinocrinis puniceicyclus.
